Gene list: KEGG_SMALL_SUBUNIT_RIBOSOMAL_PROTEIN_S13
Species: Populus trichocarpa
Database: PlantGSEA
Description: small subunit ribosomal protein S13

Genes (1):
Potri.002G088400
